1-deoxy-D-xylulose 5-phosphate biosynthesis in Pseudonocardia kunmingensis

Class: Metabolic intermediate biosynthesis. Proteins placed by automatic annotation (unreviewed entries).

Sub-pathway: 1-deoxy-D-xylulose 5-phosphate from D-glyceraldehyde 3-phosphate and pyruvate
Step 1 of 1: 1-deoxy-D-xylulose-5-phosphate synthase (EC 2.2.1.7). Genes: dxs (FB558_0731, A0A543DXB5)
  D-glyceraldehyde 3-phosphate + pyruvate + H(+) = 1-deoxy-D-xylulose 5-phosphate + CO2 [RHEA:12605]
